Histidine metabolism - Agarivorans sp. OAG1
KEGG pathway agar00340
Organism: Agarivorans sp. OAG1 (Prokaryotes > Bacteria > other Gammaproteobacteria > Agarivorans)
Genes are placed on KEGG's reference pathway by orthology. The organism may not use every step.
Class: Metabolism > Amino acid metabolism

Histidine biosynthesis, PRPP => histidine (module M00026, complete in this genome):
1) 5-Phospho-alpha-D-ribose 1-diphosphate <=> 1-(5-Phospho-D-ribosyl)-ATP. 1-(5-Phospho-D-ribosyl)-ATP + Diphosphate <=> ATP + 5-Phospho-alpha-D-ribose 1-diphosphate (R01071, EC 2.4.2.17). Catalysed by ATP phosphoribosyltransferase: hisG (OAG1_23770).
2) 1-(5-Phospho-D-ribosyl)-ATP => Phosphoribosyl-AMP. 1-(5-Phospho-D-ribosyl)-ATP + H2O <=> Phosphoribosyl-AMP + Diphosphate (R04035, EC 3.6.1.31). Catalysed by phosphoribosyl-AMP cyclohydrolase / phosphoribosyl-ATP pyrophosphohydrolase: hisI (OAG1_23840).
3) Phosphoribosyl-AMP => 5-(5-Phospho-D-ribosylaminoformimino)-1-(5-phosphoribosyl)-imidazole-4-carboxamide. Phosphoribosyl-AMP + H2O <=> 5-(5-Phospho-D-ribosylaminoformimino)-1-(5-phosphoribosyl)-imidazole-4-carboxamide (R04037, EC 3.5.4.19). Catalysed by phosphoribosyl-AMP cyclohydrolase / phosphoribosyl-ATP pyrophosphohydrolase: hisI.
4) 5-(5-Phospho-D-ribosylaminoformimino)-1-(5-phosphoribosyl)-imidazole-4-carboxamide <=> N-(5'-Phospho-D-1'-ribulosylformimino)-5-amino-1-(5''-phospho-D-ribosyl)-4-imidazolecarboxamide (R04640, EC 5.3.1.16). Catalysed by phosphoribosylformimino-5-aminoimidazole carboxamide ribotide isomerase: hisA (OAG1_23820).
5) N-(5'-Phospho-D-1'-ribulosylformimino)-5-amino-1-(5''-phospho-D-ribosyl)-4-imidazolecarboxamide => D-erythro-1-(Imidazol-4-yl)glycerol 3-phosphate. N-(5'-Phospho-D-1'-ribulosylformimino)-5-amino-1-(5''-phospho-D-ribosyl)-4-imidazolecarboxamide + L-Glutamine <=> D-erythro-1-(Imidazol-4-yl)glycerol 3-phosphate + 1-(5'-Phosphoribosyl)-5-amino-4-imidazolecarboxamide + L-Glutamate (R04558, EC 4.3.2.10). Catalysed by imidazole glycerol-phosphate synthase subunit HisF: hisF (OAG1_23830); imidazole glycerol-phosphate synthase subunit HisH: hisH (OAG1_23810).
6) D-erythro-1-(Imidazol-4-yl)glycerol 3-phosphate => 3-(Imidazol-4-yl)-2-oxopropyl phosphate. D-erythro-1-(Imidazol-4-yl)glycerol 3-phosphate <=> 3-(Imidazol-4-yl)-2-oxopropyl phosphate + H2O (R03457, EC 4.2.1.19). Catalysed by imidazoleglycerol-phosphate dehydratase / histidinol-phosphatase: hisB (OAG1_23800).
7) 3-(Imidazol-4-yl)-2-oxopropyl phosphate <=> L-Histidinol phosphate. L-Histidinol phosphate + 2-Oxoglutarate <=> 3-(Imidazol-4-yl)-2-oxopropyl phosphate + L-Glutamate (R03243, EC 2.6.1.9). Catalysed by histidinol-phosphate aminotransferase: hisC2 (OAG1_14930), hisC (OAG1_23790).
8) L-Histidinol phosphate => L-Histidinol. L-Histidinol phosphate + H2O <=> L-Histidinol + Orthophosphate (R03013, EC 3.1.3.15). Catalysed by imidazoleglycerol-phosphate dehydratase / histidinol-phosphatase: hisB.
9) L-Histidinol => L-Histidinal. L-Histidinol + NAD+ <=> L-Histidinal + NADH + H+ (R03012, EC 1.1.1.23). Catalysed by histidinol dehydrogenase: hisD (OAG1_23780).
10) L-Histidinal => L-Histidine. L-Histidinal + H2O + NAD+ <=> L-Histidine + NADH + H+ (R01163, EC 1.1.1.23). Catalysed by histidinol dehydrogenase: hisD.

Further reactions:
* L-Glutamate + L-Cysteine => gamma-L-Glutamyl-L-cysteine. ATP + L-Glutamate + L-Cysteine <=> ADP + Orthophosphate + gamma-L-Glutamyl-L-cysteine (R00894, EC 6.3.2.2). Catalysed by glutamate---cysteine ligase: gshA (OAG1_13060).
* N-Formyl-L-aspartate => L-Aspartate. N-Formyl-L-aspartate + H2O <=> Formate + L-Aspartate (R00526, EC 3.5.1.15). Catalysed by aspartoacylase: OAG1_38840.

Modules complete in this genome:
* Histidine biosynthesis, PRPP => histidine (M00026)
